Pathway: Fructose and mannose metabolism - Sphingobacterium daejeonense
KEGG pathway sdj00051
Organism: Sphingobacterium daejeonense (Prokaryotes > Bacteria > Bacteroidota > Sphingobacterium)
Projected from a reference pathway through KEGG orthologs, so not all of it need apply to this organism.
Class: Metabolism > Carbohydrate metabolism

GDP-Man biosynthesis, Fru-6P => GDP-Man (module M01000, complete in this genome)
1. D-Fructose 6-phosphate <=> D-Mannose 6-phosphate. D-Mannose 6-phosphate <=> D-Fructose 6-phosphate (R00772, EC 5.3.1.8). Catalysed by mannose-6-phosphate isomerase: algA_1 (NCTC13534_00975).
2. D-Mannose 6-phosphate <=> D-Mannose 1-phosphate (R01818, EC 5.4.2.8). Catalysed by phosphomannomutase: algC (NCTC13534_04169).
3. D-Mannose 1-phosphate => GDP-mannose. GTP + D-Mannose 1-phosphate <=> Diphosphate + GDP-mannose (R00885, EC 2.7.7.13). Catalysed by mannose-1-phosphate guanylyltransferase: algA_2 (NCTC13534_05308).

GDP-L-Fuc biosynthesis, GDP-Man => GDP-L-Fuc (module M01016, complete in this genome)
1. GDP-mannose => GDP-4-dehydro-6-deoxy-D-mannose. GDP-mannose <=> GDP-4-dehydro-6-deoxy-D-mannose + H2O (R00888, EC 4.2.1.47). Catalysed by GDPmannose 4,6-dehydratase: gmd (NCTC13534_04742).
2. GDP-4-dehydro-6-deoxy-D-mannose => GDP-L-fucose. GDP-L-fucose + NADP+ <=> GDP-4-dehydro-6-deoxy-D-mannose + NADPH + H+ (R05692, EC 1.1.1.271). Catalysed by GDP-L-fucose synthase: fcl (NCTC13534_00305).

Further reactions
D-Fructose => D-Fructose 6-phosphate. ATP + D-Fructose <=> ADP + D-Fructose 6-phosphate (R00760, EC 2.7.1.4). Catalysed by fructokinase: iolC (NCTC13534_00145).
D-Fructose 6-phosphate => D-Fructose 1,6-bisphosphate. ATP + D-Fructose 6-phosphate <=> ADP + D-Fructose 1,6-bisphosphate (R00756, EC 2.7.1.11). Catalysed by 6-phosphofructokinase 1: pfkA_1 (NCTC13534_00210), pfkA_2 (NCTC13534_04104).
D-Fructose 1,6-bisphosphate => D-Fructose 6-phosphate. D-Fructose 1,6-bisphosphate + H2O <=> D-Fructose 6-phosphate + Orthophosphate (R00762, EC 3.1.3.11). Catalysed by fructose-1,6-bisphosphatase I: fbp_2 (NCTC13534_02596).
D-Fructose 1,6-bisphosphate <=> D-Glyceraldehyde 3-phosphate. D-Fructose 1,6-bisphosphate <=> Glycerone phosphate + D-Glyceraldehyde 3-phosphate (R01068, EC 4.1.2.13). Catalysed by fructose-bisphosphate aldolase, class II: fba_1 (NCTC13534_02625), fba_2 (NCTC13534_02626); fructose-bisphosphate aldolase, class I: fbaB_2 (NCTC13534_01570).
D-Glyceraldehyde 3-phosphate <=> Glycerone phosphate (R01015, EC 5.3.1.1). Catalysed by triosephosphate isomerase (TIM): tpiA_2 (NCTC13534_03256).
D-Fructose 1-phosphate <=> Glycerone phosphate + D-Glyceraldehyde (R02568, EC 4.1.2.13). Catalysed by fructose-bisphosphate aldolase, class II: fba_1, fba_2; fructose-bisphosphate aldolase, class I: fbaB_2.
Fructan => D-Fructose. Fructan(n+1) + H2O <=> D-Fructose + Fructan(n) (R00879, EC 3.2.1.80). Catalysed by fructan beta-fructosidase: sacC_1 (NCTC13534_00138), sacC_3 (NCTC13534_03585).
2,4-Diketo-3-deoxy-L-fuconate => (S)-Lactate. 2,4-Diketo-3-deoxy-L-fuconate + H2O <=> (S)-Lactate + Pyruvate (R10691, EC 3.7.1.26). Catalysed by 2,4-didehydro-3-deoxy-L-rhamnonate hydrolase: NCTC13534_02082.
alpha-D-Glucose <=> D-Fructose (R00878, EC 5.3.1.5). Catalysed by xylose isomerase: xylA_2 (NCTC13534_04296).
L-Fucose <=> L-Fuculose (R03163, EC 5.3.1.25, 5.3.1.3). Catalysed by L-fucose/D-arabinose isomerase: fucI (NCTC13534_02089).
D-Allose 6-phosphate <=> D-Allulose 6-phosphate (R09030, EC 5.3.1.6). Catalysed by ribose 5-phosphate isomerase B: rpiB (NCTC13534_00794).
L-Fucose => L-Fucono-1,5-lactone. L-Fucose + NAD+ <=> L-Fucono-1,5-lactone + NADH + H+ (R08926, EC 1.1.1.122). Catalysed by D-threo-aldose 1-dehydrogenase: fdh (NCTC13534_02670).
L-Fucono-1,5-lactone => L-Fuconate. L-Fucono-1,5-lactone + H2O <=> L-Fuconate (R10689, EC 3.1.1.120). Catalysed by L-fucono-1,5-lactonase: NCTC13534_02083.
beta-L-Fucopyranose => L-Fucono-1,5-lactone. beta-L-Fucopyranose + NADP+ <=> L-Fucono-1,5-lactone + NADPH + H+ (R13105, EC 1.1.1.435). Catalysed by L-fucose dehydrogenase: srlD (NCTC13534_02085).

Modules complete in this genome
GDP-L-Fuc biosynthesis, GDP-Man => GDP-L-Fuc (M01016)
GDP-Man biosynthesis, Fru-6P => GDP-Man (M01000)
